# Citrate cycle (TCA cycle) - Capnocytophaga cynodegmi
KEGG pathway ccyn00020
Organism: Capnocytophaga cynodegmi (Prokaryotes > Bacteria > Bacteroidota > Capnocytophaga)
The steps and any description are KEGG's general ones. This genome's genes are matched to them by orthology.
Class: Metabolism > Carbohydrate metabolism

The citrate cycle (TCA cycle, Krebs cycle) is an important aerobic pathway for the final steps of the oxidation of carbohydrates and fatty acids. The cycle starts with acetyl-CoA, the activated form of acetate, derived from glycolysis and pyruvate oxidation for carbohydrates and from beta oxidation of fatty acids. The two-carbon acetyl group in acetyl-CoA is transferred to the four-carbon compound of oxaloacetate to form the six-carbon compound of citrate. In a series of reactions two carbons in citrate are oxidized to CO2 and the reaction pathway supplies NADH for use in the oxidative phosphorylation and other metabolic processes. The pathway also supplies important precursor metabolites including 2-oxoglutarate. At the end of the cycle the remaining four-carbon part is transformed back to oxaloacetate. According to the genome sequence data, many organisms seem to lack genes for the full cycle, but contain genes for specific segments.

Citrate cycle (TCA cycle, Krebs cycle) (module M00009, complete in this genome):
1) Acetyl-CoA + Oxaloacetate <=> Citrate. Citrate + CoA <=> Acetyl-CoA + H2O + Oxaloacetate (R00351, EC 2.3.3.1). Catalysed by citrate synthase: CGC48_08345.
2) Citrate <=> Isocitrate. Citrate <=> cis-Aconitate + H2O (R01325, EC 4.2.1.3). Catalysed by aconitate hydratase: CGC48_05550. Then: Isocitrate <=> cis-Aconitate + H2O (R01900, EC 4.2.1.3). Catalysed by aconitate hydratase: CGC48_05550. Alternatively: Citrate <=> Isocitrate (R01324, EC 4.2.1.3). Catalysed by aconitate hydratase: CGC48_05550.
3) Isocitrate => 2-Oxoglutarate. Isocitrate + NADP+ <=> Oxalosuccinate + NADPH + H+ (R01899, EC 1.1.1.42). Catalysed by isocitrate dehydrogenase: CGC48_08305. Then: Oxalosuccinate <=> 2-Oxoglutarate + CO2 (R00268, EC 1.1.1.42). Catalysed by isocitrate dehydrogenase: CGC48_08305. Alternatively: Isocitrate + NADP+ <=> 2-Oxoglutarate + CO2 + NADPH + H+ (R00267, EC 1.1.1.42). Catalysed by isocitrate dehydrogenase: CGC48_08305.
4) 2-Oxoglutarate + Enzyme N6-(lipoyl)lysine => [Dihydrolipoyllysine-residue succinyltransferase] S-succinyldihydrolipoyllysine. 2-Oxoglutarate + Thiamin diphosphate <=> 3-Carboxy-1-hydroxypropyl-ThPP + CO2 (R00621, EC 1.2.4.2). Catalysed by 2-oxoglutarate dehydrogenase E1 component: CGC48_03310. Then: 3-Carboxy-1-hydroxypropyl-ThPP + Enzyme N6-(lipoyl)lysine <=> [Dihydrolipoyllysine-residue succinyltransferase] S-succinyldihydrolipoyllysine + Thiamin diphosphate (R03316, EC 1.2.4.2). Catalysed by 2-oxoglutarate dehydrogenase E1 component: CGC48_03310. Alternatively: 2-Oxoglutarate + Enzyme N6-(lipoyl)lysine <=> [Dihydrolipoyllysine-residue succinyltransferase] S-succinyldihydrolipoyllysine + CO2 (R01700, EC 1.2.4.2). Catalysed by 2-oxoglutarate dehydrogenase E1 component: CGC48_03310.
5) [Dihydrolipoyllysine-residue succinyltransferase] S-succinyldihydrolipoyllysine <=> Succinyl-CoA + Enzyme N6-(dihydrolipoyl)lysine. Succinyl-CoA + Enzyme N6-(dihydrolipoyl)lysine <=> CoA + [Dihydrolipoyllysine-residue succinyltransferase] S-succinyldihydrolipoyllysine (R02570, EC 2.3.1.61). Catalysed by 2-oxoglutarate dehydrogenase E2 component (dihydrolipoamide succinyltransferase): CGC48_03045, CGC48_03325.
6) Enzyme N6-(dihydrolipoyl)lysine <=> Enzyme N6-(lipoyl)lysine. Enzyme N6-(dihydrolipoyl)lysine + NAD+ <=> Enzyme N6-(lipoyl)lysine + NADH + H+ (R07618, EC 1.8.1.4). Catalysed by dihydrolipoyl dehydrogenase: lpdA (CGC48_01310), lpdA (CGC48_00480).
7) Succinyl-CoA <=> Succinate. ATP + Succinate + CoA <=> ADP + Orthophosphate + Succinyl-CoA (R00405, EC 6.2.1.5). Catalysed by succinyl-CoA synthetase alpha subunit: CGC48_01940; succinyl-CoA synthetase beta subunit: CGC48_10280.
8) Succinate <=> Fumarate. Quinone + Succinate <=> Hydroquinone + Fumarate (R02164, EC 1.3.5.1). Catalysed by succinate dehydrogenase flavoprotein subunit: sdhA (CGC48_02950); succinate dehydrogenase iron-sulfur subunit: CGC48_02940; succinate dehydrogenase cytochrome b subunit: CGC48_02955.
9) Fumarate <=> (S)-Malate. (S)-Malate <=> Fumarate + H2O (R01082, EC 4.2.1.2). Catalysed by fumarate hydratase, class II: fumC (CGC48_00930).
10) (S)-Malate <=> Oxaloacetate. (S)-Malate + NAD+ <=> Oxaloacetate + NADH + H+ (R00342, EC 1.1.1.37). Catalysed by malate dehydrogenase: mdh (CGC48_08680).

Pyruvate oxidation, pyruvate => acetyl-CoA (module M00307, complete in this genome):
1) Pyruvate + Thiamin diphosphate => 2-(alpha-Hydroxyethyl)thiamine diphosphate. Pyruvate + Thiamin diphosphate <=> 2-(alpha-Hydroxyethyl)thiamine diphosphate + CO2 (R00014, EC 1.2.4.1). Catalysed by pyruvate dehydrogenase E1 component subunit alpha: pdhA (CGC48_10845); pyruvate dehydrogenase E1 component subunit beta: CGC48_02555.
2) 2-(alpha-Hydroxyethyl)thiamine diphosphate + Enzyme N6-(lipoyl)lysine <=> [Dihydrolipoyllysine-residue acetyltransferase] S-acetyldihydrolipoyllysine + Thiamin diphosphate (R03270, EC 1.2.4.1). Catalysed by pyruvate dehydrogenase E1 component subunit alpha: pdhA; pyruvate dehydrogenase E1 component subunit beta: CGC48_02555.
3) [Dihydrolipoyllysine-residue acetyltransferase] S-acetyldihydrolipoyllysine <=> Acetyl-CoA + Enzyme N6-(dihydrolipoyl)lysine. Acetyl-CoA + Enzyme N6-(dihydrolipoyl)lysine <=> CoA + [Dihydrolipoyllysine-residue acetyltransferase] S-acetyldihydrolipoyllysine (R02569, EC 2.3.1.12). Catalysed by pyruvate dehydrogenase E2 component (dihydrolipoyllysine-residue acetyltransferase): CGC48_10850.
Alternative to steps 1-3: Pyruvate => Acetyl-CoA. Pyruvate + CoA + NAD+ <=> Acetyl-CoA + CO2 + NADH + H+ (R00209, EC 1.2.1.104). Catalysed by pyruvate dehydrogenase E1 component subunit alpha: pdhA; pyruvate dehydrogenase E1 component subunit beta: CGC48_02555; dihydrolipoyl dehydrogenase: lpdA; pyruvate dehydrogenase E2 component (dihydrolipoyllysine-residue acetyltransferase): CGC48_10850.
4) Enzyme N6-(dihydrolipoyl)lysine <=> Enzyme N6-(lipoyl)lysine. Reaction R07618 (lpdA), as in step 6 of module M00009.

Further reactions:
Oxaloacetate => Phosphoenolpyruvate. ATP + Oxaloacetate <=> ADP + Phosphoenolpyruvate + CO2 (R00341, EC 4.1.1.49). Catalysed by phosphoenolpyruvate carboxykinase (ATP): pckA (CGC48_09870).

Compounds on the reference map, across all species:
Pyruvate; Acetyl-CoA; 2-Oxoglutarate; Oxaloacetate; Succinate; Thiamin diphosphate; Phosphoenolpyruvate; Succinyl-CoA; Fumarate; (S)-Malate; Citrate; Isocitrate; cis-Aconitate; 2-(alpha-Hydroxyethyl)thiamine diphosphate; Oxalosuccinate; 3-Carboxy-1-hydroxypropyl-ThPP; Enzyme N6-(lipoyl)lysine; Enzyme N6-(dihydrolipoyl)lysine; [Dihydrolipoyllysine-residue succinyltransferase] S-succinyldihydrolipoyllysine; [Dihydrolipoyllysine-residue acetyltransferase] S-acetyldihydrolipoyllysine

Modules complete in this genome:
Citrate cycle, first carbon oxidation, oxaloacetate => 2-oxoglutarate (M00010)
Citrate cycle, second carbon oxidation, 2-oxoglutarate => oxaloacetate (M00011)
Gluconeogenesis, oxaloacetate => fructose-6P (M00003)
Citrate cycle (TCA cycle, Krebs cycle) (M00009)
Pyruvate oxidation, pyruvate => acetyl-CoA (M00307)

Related pathways:
Glycolysis / Gluconeogenesis; Fatty acid biosynthesis; Fatty acid degradation; Oxidative phosphorylation; Arginine biosynthesis; Alanine, aspartate and glutamate metabolism; Valine, leucine and isoleucine degradation; Tyrosine metabolism; D-Amino acid metabolism; Glyoxylate and dicarboxylate metabolism
